Biosynthesis of various plant secondary metabolites - Nonomuraea phyllanthi
KEGG pathway now00999
Organism: Nonomuraea phyllanthi (Prokaryotes > Bacteria > Actinomycetota > Nonomuraea)
Projected from a reference pathway through KEGG orthologs, so not all of it need apply to this organism.
Class: Metabolism > Biosynthesis of other secondary metabolites

Reactions:
* L-Methionine => S-Adenosyl-L-methionine. Orthophosphate + Diphosphate + S-Adenosyl-L-methionine <=> ATP + L-Methionine + H2O (R00177, EC 2.5.1.6). Catalysed by S-adenosylmethionine synthetase: GBF35_13370, GBF35_18125.
* cis-beta-D-Glucosyl-2-hydroxycinnamate => cis-2-Hydroxycinnamate. cis-beta-D-Glucosyl-2-hydroxycinnamate + H2O <=> cis-2-Hydroxycinnamate + D-Glucose (R04998, EC 3.2.1.21). Catalysed by beta-glucosidase: GBF35_05880, GBF35_05965, GBF35_17120, GBF35_29880, GBF35_32505, GBF35_38185; beta-glucosidase: GBF35_08220, GBF35_11770, GBF35_19860, GBF35_27775, GBF35_29835, GBF35_32580, GBF35_35395, GBF35_42295.
